Organism: Saprolegnia diclina VS20. Proteins placed by automatic annotation (unreviewed entries).

Sub-pathway: L-ectoine from L-aspartate 4-semialdehyde
Step 3 of 3: ectoine synthase (EC 4.2.1.108). Genes: SDRG_09148 (T0RSK5)
  (2S)-4-acetamido-2-aminobutanoate = L-ectoine + H2O [RHEA:17281]

Pathway: ectoine biosynthesis (amine and polyamine biosynthesis) in Saprolegnia diclina VS20.
